# Pentose and glucuronate interconversions - Kingella oralis
KEGG pathway koa00040
Organism: Kingella oralis (Prokaryotes > Bacteria > Betaproteobacteria > Kingella)
Projected from a reference pathway through KEGG orthologs, so not all of it need apply to this organism.
Only part of this genome's gene assignments is listed here.
Class: Metabolism > Carbohydrate metabolism

[Reactions]
  D-Glucose 1-phosphate => UDP-glucose. UTP + D-Glucose 1-phosphate <=> Diphosphate + UDP-glucose (R00289, EC 2.7.7.9). Catalysed by UTP--glucose-1-phosphate uridylyltransferase: galU (H3L93_09550).
  D-Ribulose 5-phosphate <=> D-Xylulose 5-phosphate (R01529, EC 5.1.3.1). Catalysed by ribulose-phosphate 3-epimerase: rpe (H3L93_06150).
